Organism: Beta vulgaris
Source: MapMan bin assignment (PLAZA 5.0)

Genes assigned to this bin (1):
- EL10Ac3g05256

MapMan bin: Photosynthesis > photophosphorylation > photosystem II > photosynthetic acclimation > regulatory phosphorylation > phosphatase (PPH1/TAP38)
Identifier: 1.1.1.5.1.3
Parent bin: Photosynthesis > photophosphorylation > photosystem II > photosynthetic acclimation > regulatory phosphorylation
